Organism: Aramus guarauna. Proteins placed by automatic annotation (unreviewed entries).

Sub-pathway: S-adenosyl-L-methionine from L-methionine
Step 1 of 1: methionine adenosyltransferase (EC 2.5.1.6). Genes: Mat2a_0 (ARAGUA_R08299, A0A7L1SVE5), Mat1a (ARAGUA_R12800, A0A7L1T3W3), Mat2a_1 (ARAGUA_R07048, A0A7L1THT4)
  L-methionine + ATP + H2O = S-adenosyl-L-methionine + phosphate + diphosphate [RHEA:21080]

Not placed at a step:
Other members. Genes: Mat2b (ARAGUA_R04512, A0A7L1TA88)

Pathway: S-adenosyl-L-methionine biosynthesis (amino-acid biosynthesis) in Aramus guarauna.
